A KEGG organism pathway
Organism: Streptomyces angustmyceticus (Prokaryotes > Bacteria > Actinomycetota > Streptomyces)
Derived from the reference map by orthology, which does not show that the pathway is active here.

Reactions:
* Anthranilate => Anthraniloyl-CoA. ATP + Anthranilate + CoA <=> AMP + Diphosphate + Anthraniloyl-CoA (R00982, EC 6.2.1.32). Catalysed by 2-aminobenzoate-CoA ligase: K7396_08740.
* Anthraniloyl-CoA => 2-Amino-5-oxocyclohex-1-enecarbonyl-CoA. Anthraniloyl-CoA + Oxygen + 2 NADH + 2 H+ <=> 2-Amino-5-oxocyclohex-1-enecarbonyl-CoA + H2O + 2 NAD+ (R03998, EC 1.14.13.40). Catalysed by anthraniloyl-CoA monooxygenase: K7396_08775.
* Anthraniloyl-CoA => 2-Amino-5-oxocyclohex-1-enecarbonyl-CoA. Anthraniloyl-CoA + Oxygen + 2 NADPH + 2 H+ <=> 2-Amino-5-oxocyclohex-1-enecarbonyl-CoA + H2O + 2 NADP+ (R03999, EC 1.14.13.40). Catalysed by anthraniloyl-CoA monooxygenase: K7396_08775.
* Benzoyl phosphate => Benzoate. Benzoyl phosphate + H2O <=> Benzoate + Orthophosphate (R01421, EC 3.6.1.7). Catalysed by acylphosphatase: K7396_10390, K7396_04670.
* Parathion => Paraoxon. Parathion + [Reduced NADPH---hemoprotein reductase] + Oxygen <=> Paraoxon + [Oxidized NADPH---hemoprotein reductase] + Sulfur + H2O (R05259, EC 1.14.14.1). Catalysed by cytochrome P450 / NADPH-cytochrome P450 reductase: K7396_05855.
* Phenol => 4-Hydroxybenzoate. 4-Hydroxybenzoate <=> Phenol + CO2 (R01238, EC 4.1.1.61). Catalysed by flavin prenyltransferase: K7396_19725, K7396_33260.
* Crotonoyl-CoA => (S)-3-Hydroxybutanoyl-CoA. (S)-3-Hydroxybutanoyl-CoA <=> Crotonoyl-CoA + H2O (R03026, EC 4.2.1.17). Catalysed by enoyl-CoA hydratase: K7396_11135.
* Benzonitrile => Benzamide. Benzonitrile + H2O <=> Benzamide (R05596, EC 4.2.1.84). Catalysed by nitrile hydratase subunit alpha: K7396_26725.
* Benzamide => Benzoate. Benzamide + H2O <=> Benzoate + Ammonia (R05590, EC 3.5.1.4). Catalysed by amidase: K7396_07120, K7396_28380, K7396_00725, K7396_00895.

The pathway described above: Aminobenzoate degradation - Streptomyces angustmyceticus
KEGG pathway sanu00627
Class: Metabolism > Xenobiotics biodegradation and metabolism
